Propanoyl-CoA degradation in Certhia familiaris

Class: Metabolic intermediate metabolism. Proteins placed by automatic annotation (unreviewed entries).

Sub-pathway: succinyl-CoA from propanoyl-CoA
Step 1 of 3: propionyl-CoA carboxylase (EC 6.4.1.3). Genes: Pcca (CERFAM_R10869, A0A851RS04)
  propanoyl-CoA + hydrogencarbonate + ATP = (S)-methylmalonyl-CoA + ADP + phosphate + H(+) [RHEA:23720]
  butanoyl-CoA + hydrogencarbonate + ATP = (2S)-ethylmalonyl-CoA + ADP + phosphate + H(+) [RHEA:59520]
